Organism: Pedobacter roseus. Proteins placed by automatic annotation (unreviewed entries).

Sub-pathway: L-threonine from L-aspartate
Step 1 of 5: aspartate kinase (EC 2.7.2.4). Genes: H9L23_07290 (A0A7G9QKK6), H9L23_09030 (A0A7G9QLH2)
  L-aspartate + ATP = 4-phospho-L-aspartate + ADP [RHEA:23776]
Step 1 of 5: aspartate kinase (EC 2.7.2.4); homoserine dehydrogenase (EC 1.1.1.3). Genes: thrA (H9L23_24540, A0A7G9QFT9)
  L-aspartate + ATP = 4-phospho-L-aspartate + ADP [RHEA:23776]
  L-homoserine + NAD(+) = L-aspartate 4-semialdehyde + NADH + H(+) [RHEA:15757]
  L-homoserine + NADP(+) = L-aspartate 4-semialdehyde + NADPH + H(+) [RHEA:15761]
Step 2 of 5: aspartate-semialdehyde dehydrogenase (EC 1.2.1.11). Genes: asd (H9L23_16685, A0A7G9QBN5)
  L-aspartate 4-semialdehyde + phosphate + NADP(+) = 4-phospho-L-aspartate + NADPH + H(+) [RHEA:24284]
Step 3 of 5: homoserine dehydrogenase (EC 1.1.1.3). Genes: H9L23_09155 (A0A7G9QLJ5)
  L-homoserine + NADP(+) = L-aspartate 4-semialdehyde + NADPH + H(+) [RHEA:15761]
Step 4 of 5: homoserine kinase (EC 2.7.1.39). Genes: thrB (H9L23_24530, A0A7G9QFT7)
  L-homoserine + ATP = O-phospho-L-homoserine + ADP + H(+) [RHEA:13985]
Step 5 of 5: threonine synthase (EC 4.2.3.1). Genes: thrC (H9L23_24525, A0A7G9QFT6)
  O-phospho-L-homoserine + H2O = L-threonine + phosphate [RHEA:10840]

Pathway: L-threonine biosynthesis (amino-acid biosynthesis) in Pedobacter roseus.
